MapMan bin: Lipid metabolism > sphingolipid biosynthesis
Species: Eragrostis curvula
Database: MapMan bin assignment (PLAZA 5.0)
Identifier: 5.4
Parent bin: Lipid metabolism
Child terms with annotated genes: Lipid metabolism > sphingolipid biosynthesis > serine C-palmitoyltransferase complex (8); Lipid metabolism > sphingolipid biosynthesis > delta-8 sphingolipid desaturase (SLD) (4); Lipid metabolism > sphingolipid biosynthesis > sphingolipid fatty acid 2-hydroxylase (FAH) (2); Lipid metabolism > sphingolipid biosynthesis > ceramide glucosyltransferase (GCS) (1); Lipid metabolism > sphingolipid biosynthesis > ceramide kinase (1); Lipid metabolism > sphingolipid biosynthesis > glycosylinositol phosphorylceramide (GIPC) biosynthesis (11); Lipid metabolism > sphingolipid biosynthesis > serine C-palmitoyltransferase regulator (ORM) (5); Lipid metabolism > sphingolipid biosynthesis > ketosphinganine reductase (TSC10) (1); Lipid metabolism > sphingolipid biosynthesis > sphingobase hydroxylase (SBH) (9); Lipid metabolism > sphingolipid biosynthesis > delta-4 sphingolipid desaturase (DSD) (2); Lipid metabolism > sphingolipid biosynthesis > ceramide synthase (LOH) (4); Lipid metabolism > sphingolipid biosynthesis > sphingosine transfer protein (5); Lipid metabolism > sphingolipid biosynthesis > sphingoid long-chain base kinase (4); Lipid metabolism > sphingolipid biosynthesis > sphingoid long-chain base phosphate phosphatase (1)

Lipid metabolism > sphingolipid biosynthesis > serine C-palmitoyltransferase complex (8):
EJB05_12950, EJB05_55347, EJB05_16459, EJB05_38712, EJB05_12954, EJB05_38695, EJB05_27745, EJB05_07314

Lipid metabolism > sphingolipid biosynthesis > delta-8 sphingolipid desaturase (SLD) (4):
EJB05_28225, EJB05_57992, EJB05_42662, EJB05_15939

Lipid metabolism > sphingolipid biosynthesis > sphingolipid fatty acid 2-hydroxylase (FAH) (2):
EJB05_00175, EJB05_04198

Lipid metabolism > sphingolipid biosynthesis > ceramide glucosyltransferase (GCS) (1):
EJB05_18049

Lipid metabolism > sphingolipid biosynthesis > ceramide kinase (1):
EJB05_20514

Lipid metabolism > sphingolipid biosynthesis > glycosylinositol phosphorylceramide (GIPC) biosynthesis (11):
EJB05_58117, EJB05_34682, EJB05_18427, EJB05_05143, EJB05_41047, EJB05_50035, EJB05_54145, EJB05_38731, EJB05_36646, EJB05_35808, EJB05_41058

Lipid metabolism > sphingolipid biosynthesis > serine C-palmitoyltransferase regulator (ORM) (5):
EJB05_38364, EJB05_13017, EJB05_12986, EJB05_49924, EJB05_53679

Lipid metabolism > sphingolipid biosynthesis > ketosphinganine reductase (TSC10) (1):
EJB05_19654

Lipid metabolism > sphingolipid biosynthesis > sphingobase hydroxylase (SBH) (9):
EJB05_45573 EJB05_20026 EJB05_17591 EJB05_44967 EJB05_17610 EJB05_11093 EJB05_44962 EJB05_30267 EJB05_44952

Lipid metabolism > sphingolipid biosynthesis > delta-4 sphingolipid desaturase (DSD) (2):
EJB05_18788, EJB05_38615

Lipid metabolism > sphingolipid biosynthesis > ceramide synthase (LOH) (4):
EJB05_07245, EJB05_19845, EJB05_21081, EJB05_42813

Lipid metabolism > sphingolipid biosynthesis > sphingosine transfer protein (5):
EJB05_04906 EJB05_04169 EJB05_52232 EJB05_56283 EJB05_04168

Lipid metabolism > sphingolipid biosynthesis > sphingoid long-chain base kinase (4):
EJB05_23709, EJB05_09178, EJB05_38533, EJB05_23726

Lipid metabolism > sphingolipid biosynthesis > sphingoid long-chain base phosphate phosphatase (1):
EJB05_03943
